# Amino sugar and nucleotide sugar metabolism - Parvimonas pharyngis G1604
KEGG pathway pphg00520
Organism: Parvimonas pharyngis G1604
Derived from the reference map by orthology, which does not show that the pathway is active here.
Only part of this genome's gene assignments is listed here.
Class: Metabolism > Glycan biosynthesis and metabolism

[Reactions]
- UDP-glucose <=> UDP-alpha-D-galactose (R00291, EC 5.1.3.2). Catalysed by UDP-glucose 4-epimerase: galE (ACP4DX_05165).
